L-tryptophan biosynthesis in Gracilariopsis chorda

Class: Amino-acid biosynthesis. Proteins placed by automatic annotation (unreviewed entries).

Sub-pathway: L-tryptophan from chorismate
Step 4 of 5: indole-3-glycerol-phosphate synthase (EC 4.1.1.48). Genes: BWQ96_10291 (A0A2V3ID36), BWQ96_10115 (A0A2V3IDN5), BWQ96_07517 (A0A2V3IL00), BWQ96_02474 (A0A2V3J052)
  1-(2-carboxyphenylamino)-1-deoxy-D-ribulose 5-phosphate + H(+) = (1S,2R)-1-C-(indol-3-yl)glycerol 3-phosphate + CO2 + H2O [RHEA:23476]
Step 5 of 5: tryptophan synthase (EC 4.2.1.20). Genes: BWQ96_01806 (A0A2V3J1P6)
  (1S,2R)-1-C-(indol-3-yl)glycerol 3-phosphate + L-serine = D-glyceraldehyde 3-phosphate + L-tryptophan + H2O [RHEA:10532]

Not placed at a step:
Other members. Genes: BWQ96_09800 (A0A2V3IEH9), BWQ96_07918 (A0A2V3IK22)
